A KEGG organism pathway
Organism: Acidithiobacillus sibiricus A1 (Prokaryotes > Bacteria > other Pseudomonadota > Acidithiobacillales)
Projected from a reference pathway through KEGG orthologs, so not all of it need apply to this organism.
Only part of this genome's gene assignments is listed here.

Genes:
rho (R4T48_04170): transcription termination factor Rho [K03628]

This pathway is RNA degradation - Acidithiobacillus sibiricus A1.
KEGG pathway asib03018
Class: Genetic Information Processing > Folding, sorting and degradation

The correct processing, quality control and turnover of cellular RNA molecules are critical to many aspects in the expression of genetic information. In eukaryotes, two major pathways of mRNA decay exist and both pathways are initiated by poly(A) shortening of the mRNA. In the 5' to 3' pathway, this is followed by decapping which then permits the 5' to 3' exonucleolytic degradation of transcripts. In the 3' to 5' pathway, the exosome, a large multisubunit complex, plays a key role. The exosome exists in archaeal cells, too. In bacteria, endoribonuclease E, a key enzyme involved in RNA decay and processing, organizes a protein complex called degradosome. RNase E or R interacts with the phosphate-dependent exoribonuclease polynucleotide phosphorylase, DEAD-box helicases, and additional factors in the RNA-degrading complex.
